Viral life cycle - HIV-1 - Aequorivita sublithincola
KEGG pathway asl03250
Organism: Aequorivita sublithincola (Prokaryotes > Bacteria > Bacteroidota > Aequorivita)
Genes are placed on KEGG's reference pathway by orthology. The organism may not use every step.
Class: Genetic Information Processing > Information processing in viruses

## Genes
Aeqsu_0334: peptidyl-prolyl cis-trans isomerase (rotamase) - cyclophilin family [K03767; EC 5.2.1.8]
